Cellular respiration > glycolysis > methylglyoxal degradation > hydroxy-acyl-glutathione hydrolase (GLX2)
Elaeis guineensis, MapMan bin assignment (PLAZA 5.0)

Identifier: 2.1.2.2
Parent bin: Cellular respiration > glycolysis > methylglyoxal degradation

Genes assigned to this bin (4):
- p5.00_sc00276_p0004
- p5.00_sc00060_p0076
- p5.00_sc20080_p0001
- p5.00_sc28074_p0001
